1-deoxy-D-xylulose 5-phosphate biosynthesis in Marinobacter litoralis

Class: Metabolic intermediate biosynthesis. Proteins placed by automatic annotation (unreviewed entries).

Sub-pathway: 1-deoxy-D-xylulose 5-phosphate from D-glyceraldehyde 3-phosphate and pyruvate
Step 1 of 1: 1-deoxy-D-xylulose-5-phosphate synthase (EC 2.2.1.7). Genes: dxs (DOQ08_00041, A0A3M2RJF8)
  D-glyceraldehyde 3-phosphate + pyruvate + H(+) = 1-deoxy-D-xylulose 5-phosphate + CO2 [RHEA:12605]
